Organism: Sesamum indicum
Source: PlantRegMap
Method: promoter motif matches that lie in conserved elements or pass the FunTFBS conservation filter

Targets with a functional binding site (FunTFBS) (6):
LOC105172170, LOC105176853, LOC105159920, LOC105158232, LOC105159751, LOC105167956

Targets with a motif in a conserved element (35):
LOC105155867, LOC105156929, LOC105160019, LOC105160379, LOC105160550, LOC105161652, LOC105161930, LOC105163160, LOC105163674, LOC105164213, LOC105164403, LOC105171501, LOC105171530, LOC105172115, LOC105172468, LOC105173064, LOC105173320, LOC105174057, LOC105174350, LOC105175331, LOC105175635, LOC105177793, LOC105177804, LOC105177918, LOC105178335,
LOC105178932, LOC105178933, LOC105179274, LOC105179973, rpl2, rpl23, tRNA-His, TRNAC-GCA, TRNAY-GUA, ycf2

Regulon: LOC105174298 targets
Product: auxin response factor 18
